Organism: Chlamydomonas reinhardtii
Source: MapMan bin assignment (PLAZA 5.0)

Genes assigned to this bin (4):
CHLRE_08g377100v5 CHLRE_12g494850v5 CHLRE_12g519950v5 CHLRE_12g557600v5

MapMan bin: Nucleotide metabolism > purines > phosphotransfers > adenylate kinase
Identifier: 6.1.4.1
Parent bin: Nucleotide metabolism > purines > phosphotransfers
